Organism: Sulfuriferula plumbiphila. Proteins placed by automatic annotation (unreviewed entries).

Sub-pathway: prephenate from chorismate
Step 1 of 1: chorismate mutase (EC 5.4.99.5); prephenate dehydratase (EC 4.2.1.51). Genes: pheA (TPL01_17590, A0A512L903)
  chorismate = prephenate [RHEA:13897]
  prephenate + H(+) = 3-phenylpyruvate + CO2 + H2O [RHEA:21648]

Pathway: prephenate biosynthesis (metabolic intermediate biosynthesis) in Sulfuriferula plumbiphila.
